L-lysine biosynthesis via DAP pathway in Trinickia dinghuensis

Class: Amino-acid biosynthesis. Proteins placed by automatic annotation (unreviewed entries).

Sub-pathway: (S)-tetrahydrodipicolinate from L-aspartate
Step 1 of 4: aspartate kinase (EC 2.7.2.4). Genes: DWV00_15035 (A0A3D8JZ15)
  L-aspartate + ATP = 4-phospho-L-aspartate + ADP [RHEA:23776]
Step 2 of 4: aspartate-semialdehyde dehydrogenase (EC 1.2.1.11). Genes: asd (DWV00_30520, A0A3D8JPT8)
  L-aspartate 4-semialdehyde + phosphate + NADP(+) = 4-phospho-L-aspartate + NADPH + H(+) [RHEA:24284]
Step 3 of 4: 4-hydroxy-tetrahydrodipicolinate synthase (EC 4.3.3.7). Genes: dapA (DWV00_21300, A0A3D8JUP8), dapA (DWV00_24210, A0A3D8JUZ5), dapA (DWV00_15150, A0A3D8JYJ0), dapA (DWV00_07475, A0A3D8K3P4), dapA (DWV00_00120, A0A3D8K4L5)
  L-aspartate 4-semialdehyde + pyruvate = (2S,4S)-4-hydroxy-2,3,4,5-tetrahydrodipicolinate + H2O + H(+) [RHEA:34171]
Step 4 of 4: 4-hydroxy-tetrahydrodipicolinate reductase (EC 1.17.1.8). Genes: dapB (DWV00_32105, A0A3D8JNS8)
  (S)-2,3,4,5-tetrahydrodipicolinate + NADP(+) + H2O = (2S,4S)-4-hydroxy-2,3,4,5-tetrahydrodipicolinate + NADPH + H(+) [RHEA:35331]
  (S)-2,3,4,5-tetrahydrodipicolinate + NAD(+) + H2O = (2S,4S)-4-hydroxy-2,3,4,5-tetrahydrodipicolinate + NADH + H(+) [RHEA:35323]

Sub-pathway: LL-2,6-diaminopimelate from (S)-tetrahydrodipicolinate (succinylase route)
Step 1 of 3: 2,3,4,5-tetrahydropyridine-2,6-dicarboxylate N-succinyltransferase (EC 2.3.1.117). Genes: dapD (DWV00_07840, A0A3D8K2T0), dapD (DWV00_02465, A0A3D8K6X8)
  (S)-2,3,4,5-tetrahydrodipicolinate + succinyl-CoA + H2O = (S)-2-succinylamino-6-oxoheptanedioate + CoA [RHEA:17325]
Step 3 of 3: succinyl-diaminopimelate desuccinylase (EC 3.5.1.18). Genes: dapE (DWV00_07830, A0A3D8K256)
  N-succinyl-(2S,6S)-2,6-diaminopimelate + H2O = (2S,6S)-2,6-diaminopimelate + succinate [RHEA:22608]

Sub-pathway: DL-2,6-diaminopimelate from LL-2,6-diaminopimelate
Step 1 of 1: diaminopimelate epimerase (EC 5.1.1.7). Genes: dapF (DWV00_06795, A0A3D8K5C0)
  (2S,6S)-2,6-diaminopimelate = meso-2,6-diaminopimelate [RHEA:15393]

Sub-pathway: L-lysine from DL-2,6-diaminopimelate
Step 1 of 1: diaminopimelate decarboxylase (EC 4.1.1.20). Genes: lysA (DWV00_28730, A0A3D8JT06)
  meso-2,6-diaminopimelate + H(+) = L-lysine + CO2 [RHEA:15101]
